Guanine degradation in Acinetobacter defluvii

Class: Purine metabolism. Proteins placed by automatic annotation (unreviewed entries).

Sub-pathway: xanthine from guanine
Step 1 of 1: guanine deaminase (EC 3.5.4.3). Genes: guaD (DJ533_18535, A0A2S2FHF9)
  guanine + H2O + H(+) = xanthine + NH4(+) [RHEA:14665]
